Heme O biosynthesis in Halostagnicola larsenii XH-48

Class: Porphyrin-containing compound metabolism. Proteins placed by automatic annotation (unreviewed entries).

Sub-pathway: heme O from protoheme
Step 1 of 1: heme o synthase (EC 2.5.1.141). Genes: ctaB (HALLA_08930, W0JP77)
  heme b + (2E,6E)-farnesyl diphosphate + H2O = Fe(II)-heme o + diphosphate [RHEA:28070]
